Heme synthesis in Prevotellaceae bacterium Marseille P2826
Subsystem of AGORA2 Prevotellaceae bacterium Marseille P2826, a genome-scale metabolic model of Prevotellaceae bacterium Marseille P2826, version 2.01. It holds 4 reactions and 2 genes.
Reactions are grouped by the subsystem they have in other AGORA2 strains.

reaction | equation | compartment | EC | gene rule | PMID
PPBNGS: Porphobilinogen Synthase | 2 5-Amino-4-oxopentanoate → 2 H2O + H+ + Porphobilinogen | cytoplasm | 4.2.1.24 | - | -
HMBS: Hydroxymethylbilane Synthase | H2O + 4 Porphobilinogen → Hydroxymethylbilane + 4 Ammonium | cytoplasm | 2.5.1.61, 4.3.1.8 | - | -
UPP3S: Uroporphyrinogen-Iii Synthase | Hydroxymethylbilane → H2O + Uroporphyrinogen III | cytoplasm | 4.2.1.75 | BQ2633_RS05545 | -
PPPH: protoporphyrin hydrolase | 3 O2 + 2 Protoporphyrinogen IX → 6 H2O + 2 Protoporphyrin | cytoplasm | 1.3.3.4 | BQ2633_RS08720 | -